Protoheme biosynthesis in Schaalia dentiphila ATCC 17982

Class: Porphyrin-containing compound metabolism. Proteins placed by automatic annotation (unreviewed entries).

Member: coproporphyrin ferrochelatase (EC 4.99.1.9). Genes: hemH (ACTODO_00984, A7BBG3)
  Fe-coproporphyrin III + 2 H(+) = coproporphyrin III + Fe(2+) [RHEA:49572]
Member: coproporphyrin ferrochelatase (EC 4.99.1.9); hydrogen peroxide-dependent heme synthase (EC 1.3.98.5). Genes: cpfC (ACTODO_02161, A7BEQ8)
  Fe-coproporphyrin III + 2 H(+) = coproporphyrin III + Fe(2+) [RHEA:49572]
  harderoheme III + H2O2 + H(+) = heme b + CO2 + 2 H2O [RHEA:57944]
  Fe-coproporphyrin III + 2 H2O2 + 2 H(+) = heme b + 2 CO2 + 4 H2O [RHEA:56516]
  Fe-coproporphyrin III + H2O2 + H(+) = harderoheme III + CO2 + 2 H2O [RHEA:57940]
